Organism: Bos taurus

Receptors in cell-cell communication lists:
1. ADCY5: listed by ConnectomeDB2025; inferred from the human pair; PMID 32894219
2. ADGRB1: listed by ConnectomeDB2025; inferred from the human pair; PMID 32894219
3. CD44 (CD44 antigen): listed by ConnectomeDB2025; inferred from the human pair; PMID 32894219
4. GPR62: listed by ConnectomeDB2025; inferred from the human pair; PMID 32894219
5. LAIR1: listed by ConnectomeDB2025; inferred from the human pair; PMID 28325905
6. LOC100138951: listed by ConnectomeDB2025; inferred from the human pair; PMID 28325905
7. LRP1: listed by ConnectomeDB2025; inferred from the human pair; PMID 11560994
8. MET (Hepatocyte growth factor receptor): listed by ConnectomeDB2025; inferred from the human pair; PMID 32894219

Ligand: C1QB
Protein name: Complement C1q subcomponent subunit B